erbb4
Organism: Xenopus tropicalis

Ligands in cell-cell communication lists:
btc: listed by ConnectomeDB2025; inferred from the human pair; PMID 11254912
dcn: listed by ConnectomeDB2025; inferred from the human pair; PMID 10942781
egf: listed by ConnectomeDB2025; inferred from the human pair; PMID 9305636
ereg: listed by ConnectomeDB2025; inferred from the human pair; PMID 9419975
hbegf: listed by ConnectomeDB2025; inferred from the human pair; PMID 9135143
nrg1: listed by ConnectomeDB2025; inferred from the human pair; PMID 10348342, 10537356, 10995872, 22891299, 8062828, 9565587
nrg3: listed by ConnectomeDB2025; inferred from the human pair; PMID 9275162, 9772300
s100a11: listed by ConnectomeDB2025; inferred from the human pair; PMID 30083275
tgfa: listed by ConnectomeDB2025; inferred from the human pair; PMID 10918572